A KEGG organism pathway
Organism: Physcomitrium patens (spreading earthmoss) (Eukaryotes > Plants > other Land plants > Mosses)
Derived from the reference map by orthology, which does not show that the pathway is active here.

## Reactions
- O-1-Alk-1-enyl-2-acyl-sn-glycero-3-phosphoethanolamine => 1-(1-Alkenyl)-sn-glycero-3-phosphoethanolamine. O-1-Alk-1-enyl-2-acyl-sn-glycero-3-phosphoethanolamine + H2O <=> 1-(1-Alkenyl)-sn-glycero-3-phosphoethanolamine + Carboxylate (R07379, EC 3.1.1.4). Catalysed by secretory phospholipase A2: 112285330, 112273842; TAG lipase / steryl ester hydrolase / phospholipase A2 / LPA acyltransferase: 112273904, 112284792, 112289043.
- O-1-Alk-1-enyl-2-acyl-sn-glycero-3-phosphoethanolamine => 1-Alkenyl-2-acylglycerol. O-1-Alk-1-enyl-2-acyl-sn-glycero-3-phosphoethanolamine + H2O <=> 1-Alkenyl-2-acylglycerol + Ethanolamine phosphate (R07381, EC 3.1.4.3). Catalysed by phospholipase C: 112282185, 112281416, 112283152, 112290337, 112291976.
- O-1-Alk-1-enyl-2-acyl-sn-glycero-3-phosphoethanolamine <=> 1-Alkenyl-2-acylglycerol. O-1-Alk-1-enyl-2-acyl-sn-glycero-3-phosphoethanolamine + CMP <=> 1-Alkenyl-2-acylglycerol + CDP-ethanolamine (R07384, EC 2.7.8.1). Catalysed by ethanolaminephosphotransferase: 112291621, 112294051.
- O-1-Alk-1-enyl-2-acyl-sn-glycero-3-phosphoethanolamine => 2-Acyl-1-(1-alkenyl)-sn-glycero-3-phosphate. O-1-Alk-1-enyl-2-acyl-sn-glycero-3-phosphoethanolamine + H2O <=> 2-Acyl-1-(1-alkenyl)-sn-glycero-3-phosphate + Ethanolamine (R07385, EC 3.1.4.4). Catalysed by phospholipase D1/2: 112273281, 112275153, 112275775, 112275898, 112284812, 112286009, 112289712, 112287898, 112290552, 112291313, 112295160; phospholipase D3/4: 112280102.
- 2-Acetyl-1-alkyl-sn-glycero-3-phosphocholine => 1-Organyl-2-lyso-sn-glycero-3-phosphocholine. 2-Acetyl-1-alkyl-sn-glycero-3-phosphocholine + H2O <=> 1-Organyl-2-lyso-sn-glycero-3-phosphocholine + Acetate (R04452, EC 3.1.1.47). Catalysed by platelet-activating factor acetylhydrolase: 112280495, 112283265, 112289615, 112293777.
- 1-Organyl-2-lyso-sn-glycero-3-phosphocholine => 2-Acetyl-1-alkyl-sn-glycero-3-phosphocholine. Acetyl-CoA + 1-Organyl-2-lyso-sn-glycero-3-phosphocholine <=> CoA + 2-Acetyl-1-alkyl-sn-glycero-3-phosphocholine (R03437, EC 2.3.1.67). Catalysed by lysophosphatidylcholine acyltransferase / lyso-PAF acetyltransferase: 112281520, 112282728, 112283981, 112285113, 112284885, 112288894, 112288758, 112290702; lysophospholipid acyltransferase: 112283854, 112284783, 112288674.
- 1-Organyl-2-lyso-sn-glycero-3-phosphocholine => 1-Radyl-2-acyl-sn-glycero-3-phosphocholine. Acyl-CoA + 1-Organyl-2-lyso-sn-glycero-3-phosphocholine <=> CoA + 1-Radyl-2-acyl-sn-glycero-3-phosphocholine (R03438, EC 2.3.1.23). Catalysed by lysophosphatidylcholine acyltransferase / lyso-PAF acetyltransferase: 112281520, 112282728, 112283981, 112285113, 112284885, 112288894, 112288758, 112290702.
- 1-Radyl-2-acyl-sn-glycero-3-phosphocholine => 1-Organyl-2-lyso-sn-glycero-3-phosphocholine. 1-Radyl-2-acyl-sn-glycero-3-phosphocholine + H2O <=> 1-Organyl-2-lyso-sn-glycero-3-phosphocholine + Carboxylate (R07387, EC 3.1.1.4). Catalysed by secretory phospholipase A2: 112285330, 112273842; TAG lipase / steryl ester hydrolase / phospholipase A2 / LPA acyltransferase: 112273904, 112284792, 112289043.
- 1-Alkyl-2-acylglycerol => 1-Alkyl-2-acylglycerophosphoethanolamine. CDP-ethanolamine + 1-Alkyl-2-acylglycerol <=> CMP + 1-Alkyl-2-acylglycerophosphoethanolamine (R06364, EC 2.7.8.1). Catalysed by ethanolaminephosphotransferase: 112291621, 112294051.

Name of this pathway: Ether lipid metabolism - Physcomitrium patens (spreading earthmoss)
KEGG pathway ppp00565
Class: Metabolism > Lipid metabolism
